A KEGG organism pathway
Organism: Staphylococcus epidermidis RP62A (MRSE) (Prokaryotes > Bacteria > Bacilli > Staphylococcus)
Projected from a reference pathway through KEGG orthologs, so not all of it need apply to this organism.

## Reactions
  1-Hydroxymethylnaphthalene => 1-Naphthaldehyde. 1-Hydroxymethylnaphthalene + NAD+ <=> 1-Naphthaldehyde + NADH + H+ (R06917, EC 1.1.1.1). Catalysed by acetaldehyde dehydrogenase / alcohol dehydrogenase: SERP0389; alcohol dehydrogenase, propanol-preferring: SERP0257.
  (2-Naphthyl)methanol => 2-Naphthaldehyde. (2-Naphthyl)methanol + NAD+ <=> 2-Naphthaldehyde + NADH + H+ (R06927, EC 1.1.1.1). Catalysed by acetaldehyde dehydrogenase / alcohol dehydrogenase: SERP0389; alcohol dehydrogenase, propanol-preferring: SERP0257.

This pathway is Naphthalene degradation - Staphylococcus epidermidis RP62A (MRSE).
KEGG pathway ser00626
Class: Metabolism > Xenobiotics biodegradation and metabolism
